Organism: Fraxinus excelsior (European ash)

Inferred computationally, by protein orthology, from the curated rice pathway; names of forms and residue numbers follow that pathway's proteins.

Steps in order:

Step 1: S-methyl-L-methionine+L-homocysteine->L-methionine
LHCYS + SMM -> L-Met
Location: cytosol
Catalyst: homocysteine S-methyltransferase, S-adenosylmethionine-homocysteine S-methyltransferase activity (EC 2.1.1.10)
Where:
  LHCYS = L-homocysteine
  SMM = S-methyl-L-methionine zwitterion
  L-Met = L-methionine zwitterion
  homocysteine S-methyltransferase = any of Homologues of homocysteine S-methyltransferase protein (LOC_OS03G12110.1), Homologues of homocysteine S-methyltransferase protein (LOC_OS12G41390.1)
  Homologues of homocysteine S-methyltransferase protein (LOC_OS03G12110.1) = any of FRAEX38873_v2_000080150, FRAEX38873_v2_000164920
  Homologues of homocysteine S-methyltransferase protein (LOC_OS12G41390.1) = any of FRAEX38873_v2_000388450, FRAEX38873_v2_000051710, FRAEX38873_v2_000167110
Follows, from another pathway: cystathionine beta-lyase
Next: step 2

Step 2: Methionine S-methyltransferase
L-Met + AdoMet -> AdoHcy + SMM
Location: cytosol
Catalyst: Homologues of methionine S-methyltransferase (LOC_OS05G01470.1), methionine S-methyltransferase activity (EC 2.1.1.12)
Where:
  AdoMet = S-adenosyl-L-methionine zwitterion
  AdoHcy = S-adenosyl-L-homocysteine zwitterion
  Homologues of methionine S-methyltransferase (LOC_OS05G01470.1) = any of FRAEX38873_v2_000096370, FRAEX38873_v2_000013900
Next: step 1

Members (7): FRAEX38873_v2_000013900, FRAEX38873_v2_000051710, FRAEX38873_v2_000080150, FRAEX38873_v2_000096370, FRAEX38873_v2_000164920, FRAEX38873_v2_000167110, FRAEX38873_v2_000388450

These steps make up the pathway: S-methylmethionine cycle
Plant Reactome R-FEX-1119349; GO: S-methylmethionine cycle (GO:0033528)

Part of: Amino acid metabolism